N(7)-methylguanine-tRNA biosynthesis in Triplophysa tibetana

Class: tRNA modification. Proteins placed by automatic annotation (unreviewed entries).

Member: tRNA (guanine(46)-N(7))-methyltransferase (EC 2.1.1.33). Genes: METTL1 (E1301_Tti018761, A0A5A9NGY6)
  guanosine(46) in tRNA + S-adenosyl-L-methionine = N(7)-methylguanosine(46) in tRNA + S-adenosyl-L-homocysteine [RHEA:42708]
Other members. Genes: E1301_Tti016136 (A0A5A9P1Y0)
